A KEGG organism pathway
Organism: Francisella tularensis subsp. novicida U112 (Prokaryotes > Bacteria > other Gammaproteobacteria > Francisella)
Projected from a reference pathway through KEGG orthologs, so not all of it need apply to this organism.

## Genes
  secY (FTN_0259): preprotein translocase, subunit Y, membrane protein [K03076]
  secE (FTN_1574): preprotein translocase, subunit E, membrane protein [K03073]
  secG (FTN_1630): preprotein translocase, subunit G, membrane protein [K03075]
  secD (FTN_1095): preprotein translocase, subunit D, membrane protein [K03072]
  secF (FTN_1094): preprotein translocase, subunit F, membrane protein [K03074]
  yajC (FTN_1096): preprotein translocase family protein [K03210]
  FTN_0073: conserved membrane protein of unknown function [K03217]
  secA (FTN_0672): preprotein translocase, subunit [K03070; EC 7.4.2.8]
  secB1 (FTN_0121): preprotein translocase, subunit [K03071]
  secB2 (FTN_1510): preprotein translocase, subunit [K03071]
  ffh (FTN_0843): signal recognition particle GTPase [K03106; EC 3.6.5.4]
  ftsY (FTN_1595): cell division protein, signal recognition particle GTPase [K03110]
  lepB (FTN_1464): signal peptidase I [K03100; EC 3.4.21.89]
  lspA (FTN_0440): lipoprotein signal peptidase II [K03101; EC 3.4.23.36]

The pathway described above: Protein export - Francisella tularensis subsp. novicida U112
KEGG pathway ftn03060
Class: Genetic Information Processing > Folding, sorting and degradation

The protein export is the active transport of proteins from the cytoplasm to the exterior of the cell, or to the periplasmic compartment in Gram-negative bacteria. The sec dependent pathway is the general protein export system that transports newly synthesized proteins into or across the cell membrane. The translocation channel is formed from a conserved trimeric membrane protein complex, called the Sec61/SecY complex. The twin-arginine translocation (Tat) pathway is another protein transport system that transports folded proteins in bacteria, archaea, and chloroplasts. Many Tat systems comprise three functionally different membrane proteins, TatA, TatB, and TatC, but TatA and TatE seem to have overlapping functions, with TatA having by far the more important role.
